Glycine biosynthesis in Neoasaia chiangmaiensis

Class: Amino-acid biosynthesis. Proteins placed by automatic annotation (unreviewed entries).

Sub-pathway: glycine from L-serine
Step 1 of 1: glycine hydroxymethyltransferase (EC 2.1.2.1). Genes: glyA (A0U93_04535, A0A1U9KU25)
  (6R)-5,10-methylene-5,6,7,8-tetrahydrofolate + glycine + H2O = (6S)-5,6,7,8-tetrahydrofolate + L-serine [RHEA:15481]
